Organism: Tsukamurella paurometabola DSM 20162, genome GCF_000092225.1 (Actinomycetota); 1 of 18 orthologous groups of one pathway present.

- VirD4, Type IV secretion/DNA transfer system ATPase VirD4/TraG/TraD (COG3505): TPAU_RS01305 (WP_013124967.1, 583 aa)
Not found in this genome: VirB1 (COG6031), VirB2 (COG3838), VirB3 (COG3702), VirB4 (COG3451), VirB5 (COG6032), VirB6 (COG3704), VirB7 (COG6033), VirB8 (COG3736), VirB9 (COG3504), VirB10 (COG2948), VirB11 (COG0630), VirD2 (COG3843), VirJ (COG3946), TraF (COG4959), TrbD (COG5268), TrbF (COG3701), TrbL (COG3846)

Pathway or system: Type IV secretion system.
